Organism: Streptomyces coryli. Proteins placed by automatic annotation (unreviewed entries).

Sub-pathway: L-histidine from 5-phospho-alpha-D-ribose 1-diphosphate
Step 1 of 9: ATP phosphoribosyltransferase (EC 2.4.2.17). Genes: hisG (G5C51_15445, A0A6G4TZ53)
  1-(5-phospho-beta-D-ribosyl)-ATP + diphosphate = 5-phospho-alpha-D-ribose 1-diphosphate + ATP [RHEA:18473]
Step 2 of 9: phosphoribosyl-ATP diphosphatase (EC 3.6.1.31). Genes: hisE (G5C51_15450, A0A6G4U0K7)
  1-(5-phospho-beta-D-ribosyl)-ATP + H2O = 1-(5-phospho-beta-D-ribosyl)-5'-AMP + diphosphate + H(+) [RHEA:22828]
Step 3 of 9: phosphoribosyl-AMP cyclohydrolase (EC 3.5.4.19); phosphoribosyl-ATP diphosphatase (EC 3.6.1.31). Genes: hisI (G5C51_23900, A0A6G4U6L3)
  1-(5-phospho-beta-D-ribosyl)-5'-AMP + H2O = 1-(5-phospho-beta-D-ribosyl)-5-[(5-phospho-beta-D-ribosylamino)methylideneamino]imidazole-4-carboxamide [RHEA:20049]
  1-(5-phospho-beta-D-ribosyl)-ATP + H2O = 1-(5-phospho-beta-D-ribosyl)-5'-AMP + diphosphate + H(+) [RHEA:22828]
Step 4 of 9: 1-(5-phosphoribosyl)-5-[(5-phosphoribosylamino)methylideneamino]imidazole-4-carboxamide isomerase (EC 5.3.1.16); phosphoribosylanthranilate isomerase (EC 5.3.1.24). Genes: priA (G5C51_39255, A0A6G4UCN9)
  1-(5-phospho-beta-D-ribosyl)-5-[(5-phospho-beta-D-ribosylamino)methylideneamino]imidazole-4-carboxamide = 5-[(5-phospho-1-deoxy-D-ribulos-1-ylimino)methylamino]-1-(5-phospho-beta-D-ribosyl)imidazole-4-carboxamide [RHEA:15469]
  N-(5-phospho-beta-D-ribosyl)anthranilate = 1-(2-carboxyphenylamino)-1-deoxy-D-ribulose 5-phosphate [RHEA:21540]
Step 5 of 9: imidazole glycerol-phosphate synthase (EC 4.3.2.10); glutaminase (EC 3.5.1.2). Genes: hisH (G5C51_39260, A0A6G4UCM0)
  5-[(5-phospho-1-deoxy-D-ribulos-1-ylimino)methylamino]-1-(5-phospho-beta-D-ribosyl)imidazole-4-carboxamide + L-glutamine = D-erythro-1-(imidazol-4-yl)glycerol 3-phosphate + 5-amino-1-(5-phospho-beta-D-ribosyl)imidazole-4-carboxamide + L-glutamate + H(+) [RHEA:24793]
  L-glutamine + H2O = L-glutamate + NH4(+) [RHEA:15889]
Step 6 of 9: imidazoleglycerol-phosphate dehydratase (EC 4.2.1.19). Genes: hisB (G5C51_39270, A0A6G4UE08)
  D-erythro-1-(imidazol-4-yl)glycerol 3-phosphate = 3-(imidazol-4-yl)-2-oxopropyl phosphate + H2O [RHEA:11040]
Step 7 of 9: histidinol-phosphate transaminase (EC 2.6.1.9). Genes: hisC (G5C51_39275, A0A6G4UEI2)
  L-histidinol phosphate + 2-oxoglutarate = 3-(imidazol-4-yl)-2-oxopropyl phosphate + L-glutamate [RHEA:23744]
Step 8 of 9: histidinol-phosphatase (EC 3.1.3.15). Genes: hisN (G5C51_35025, A0A6G4UA36)
  L-histidinol phosphate + H2O = L-histidinol + phosphate [RHEA:14465]
Step 9 of 9: histidinol dehydrogenase (EC 1.1.1.23). Genes: hisD (G5C51_39280, A0A6G4UEG7)
  L-histidinol + 2 NAD(+) + H2O = L-histidine + 2 NADH + 3 H(+) [RHEA:20641]

Pathway: L-histidine biosynthesis (amino-acid biosynthesis) in Streptomyces coryli.
